Carbohydrate-active enzymes of one genome, by CAZy family (locus or protein name [GenBank protein]).
Glycoside Hydrolases (GH) in 27 proteins; GlycosylTransferases (GT) in 35 proteins; Polysaccharide Lyases (PL) in 6 proteins; Carbohydrate Esterases (CE) in 6 proteins; Carbohydrate-Binding Modules (CBM) in 5 proteins

GH1 (1): CYL31_20385 [QUX93618.1]
GH3 (2): CYL31_01635 [QUX90178.1]; CYL31_07915 [QUX91351.1]
GH13 (4): CYL31_20595 [QUX93658.1]; CYL31_08670 [QUX91488.1]; CYL31_09935 [QUX91713.1]; CYL31_01960 [QUX90237.1]
GH23 (1): CYL31_15630 [QUX92746.1]
GH23+CBM50+CBM50+CBM50 (1): CYL31_08340 [QUX91427.1]
GH36 (1): CYL31_09520 [QUX91635.1]
GH42 (1): CYL31_09540 [QUX91639.1]
GH51 (1): CYL31_13075 [QUX92274.1]
GH73 (1): CYL31_16590 [QUX92927.1]
GH79 (1): CYL31_08050 [QUX93761.1]
GH102 (1): CYL31_19430 [QUX93442.1]
GH103 (1): CYL31_13795 (MltB) [QUX92402.1]
GH105 (2): CYL31_17450 [QUX93080.1]; CYL31_02710 [QUX93707.1]
GH114 (1): CYL31_03390 [QUX90502.1]
GH186 (2): CYL31_20390 [QUX93619.1]; CYL31_14725 [QUX93829.1]
GH188 (1): CYL31_02820 [QUX90397.1]
GHnc (3): CYL31_16255 [QUX92860.1]; CYL31_10905 [QUX91900.1]; CYL31_13790 [QUX92401.1]
GT1 (1): CYL31_15330 [QUX92686.1]
GT2 (8): CYL31_04180 [QUX90647.1]; CYL31_04135 [QUX90639.1]; CYL31_14720 [QUX92578.1]; CYL31_12875 [QUX92238.1]; CYL31_04020 [QUX90618.1]; CYL31_04005 [QUX93718.1]; CYL31_16190 [QUX92848.1]; CYL31_08155 [QUX91391.1]
GT4 (8): CYL31_04015 [QUX93719.1]; CYL31_11820 [QUX92057.1]; CYL31_04160 [QUX90643.1]; CYL31_16195 [QUX93842.1]; CYL31_04185 [QUX90648.1]; CYL31_07200 [QUX91213.1]; CYL31_04215 [QUX90654.1]; CYL31_04190 [QUX90649.1]
GT5 (1): CYL31_06075 [QUX90999.1]
GT9 (2): CYL31_16180 (WaaF) [QUX92846.1]; CYL31_08310 [QUX91421.1]
GT19 (1): CYL31_06300 [QUX91043.1]
GT28 (1): CYL31_12615 (MurG) [QUX92191.1]
GT30 (1): CYL31_16155 [QUX92842.1]
GT32 (1): CYL31_09160 [QUX91571.1]
GT51 (4): CYL31_19610 [QUX93478.1]; CYL31_01080 (PbpC) [QUX90073.1]; CYL31_01810 [QUX90211.1]; CYL31_06065 [QUX90997.1]
GT81 (1): CYL31_08675 [QUX91489.1]
GT119 (2): CYL31_12620 (FtsW) [QUX92192.1]; CYL31_13800 [QUX92403.1]
GT121 (1): CYL31_04200 [QUX90651.1]
GTnc (3): CYL31_16530 (PseG) [QUX92915.1]; CYL31_16185 [QUX92847.1]; CYL31_13895 [QUX92422.1]
PL1 (2): CYL31_08730 [QUX91498.1]; CYL31_01205 [QUX90097.1]
PL2 (1): CYL31_11360 [QUX91975.1]
PL3 (1): CYL31_04960 [QUX90791.1]
PL4 (1): CYL31_12885 [QUX92240.1]
PL22 (1): CYL31_03845 [QUX90589.1]
CE4 (1): CYL31_02585 [QUX90353.1]
CE8 (1): CYL31_03890 (fragment) [QUX90597.1]
CE8+CE12 (1): CYL31_03690 [QUX90559.1]
CE9 (1): CYL31_08125 (NagA) [QUX91385.1]
CE11 (1): CYL31_12585 [QUX92185.1]
CBM48+GH13 (2): CYL31_07245 [QUX91221.1]; CYL31_07240 (GlgX) [QUX91220.1]
CBM50 (2): CYL31_12730 [QUX92211.1]; CYL31_06410 [QUX91065.1]

Together, these records describe Marinomonas sp. A3A.